Organism: Citrus unshiu. Proteins placed by automatic annotation (unreviewed entries).

Sub-pathway: D-glyceraldehyde 3-phosphate and glycerone phosphate from D-glucose
Step 2 of 4: glucose-6-phosphate isomerase (EC 5.3.1.9). Genes: pgi (CUMW_060040, A0A2H5NN32)
  alpha-D-glucose 6-phosphate = beta-D-fructose 6-phosphate [RHEA:11816]
Step 3 of 4: 6-phosphofructokinase (EC 2.7.1.11). Genes: PFK (CUMW_171810, A0A2H5PVL6), PFK (CUMW_171800, A0A2H5PVM1), CUMW_200630 (A0A2H5Q6J3), CUMW_203070 (A0A2H5Q7G0)
  beta-D-fructose 6-phosphate + ATP = beta-D-fructose 1,6-bisphosphate + ADP + H(+) [RHEA:16109]
Step 4 of 4: fructose-bisphosphate aldolase (EC 4.1.2.13). Genes: CUMW_158210 (A0A2H5PQI2)
  beta-D-fructose 1,6-bisphosphate = D-glyceraldehyde 3-phosphate + dihydroxyacetone phosphate [RHEA:14729]

Sub-pathway: pyruvate from D-glyceraldehyde 3-phosphate
Step 5 of 5: pyruvate kinase (EC 2.7.1.40). Genes: CUMW_104900 (A0A2H5P543), CUMW_153770 (A0A2H5PNW9), CUMW_166670 (A0A2H5PTR4), CUMW_237810 (A0A2H5QK40), CUMW_250930 (A0A2H5QPZ9)
  pyruvate + ATP = phosphoenolpyruvate + ADP + H(+) [RHEA:18157]

Not placed at a step:
Other members. Genes: CUMW_171680 (A0A2H5PWG6)

Pathway: glycolysis (carbohydrate degradation) in Citrus unshiu.
